FMN biosynthesis in Yoonia ponticola

Class: Cofactor biosynthesis. Proteins placed by automatic annotation (unreviewed entries).

Sub-pathway: FMN from riboflavin (ATP route)
Step 1 of 1: riboflavin kinase (EC 2.7.1.26); FAD synthase (EC 2.7.7.2). Genes: FHS72_002300 (A0A7W9BLI1)
  riboflavin + ATP = FMN + ADP + H(+) [RHEA:14357]
  FMN + ATP + H(+) = FAD + diphosphate [RHEA:17237]
